Organism: Mycobacterium shigaense. Proteins placed by automatic annotation (unreviewed entries).

Sub-pathway: sn-glycerol 3-phosphate from glycerol
Step 1 of 1: glycerol kinase (EC 2.7.1.30). Genes: glpK (MSG_04702, A0A1Z4EP74)
  glycerol + ATP = sn-glycerol 3-phosphate + ADP + H(+) [RHEA:21644]

Pathway: glycerol degradation via glycerol kinase pathway (polyol metabolism) in Mycobacterium shigaense.
